# Protein homeostasis > ubiquitin-proteasome system > N-degron pathways > Pro/N-degron pathway

Organism: Marchantia polymorpha
Source: MapMan bin assignment (MapMan store resource 538)

Protein homeostasis > ubiquitin-proteasome system > N-degron pathways > Pro/N-degron pathway > GID ubiquitination complex (12):
mapoly0038s0068 mapoly0151s0035 mapoly0028s0083 mapoly0161s0018 mapoly0179s0020 mapoly0005s0175 mapoly0002s0237 mapoly0028s0043 mapoly0056s0045 mapoly0143s0037 mapoly0050s0129 mapoly0093s0006

Identifier: 19.2.1.3
Parent bin: Protein homeostasis > ubiquitin-proteasome system > N-degron pathways
Child terms with annotated genes: Protein homeostasis > ubiquitin-proteasome system > N-degron pathways > Pro/N-degron pathway > GID ubiquitination complex (12)
